A KEGG organism pathway
Organism: Pseudonaja textilis (eastern brown snake) (Eukaryotes > Animals > Reptiles > Squamata)
Genes are placed on KEGG's reference pathway by orthology. The organism may not use every step.

Reactions:
Ammonia => Carbamoyl phosphate. 2 ATP + Ammonia + CO2 + H2O <=> 2 ADP + Orthophosphate + Carbamoyl phosphate (R00149, EC 6.3.4.16). Catalysed by carbamoyl-phosphate synthase (ammonia): CPS1 (113440996).
Ammonia => L-Glutamine. ATP + L-Glutamate + Ammonia <=> ADP + Orthophosphate + L-Glutamine (R00253, EC 6.3.1.2). Catalysed by glutamine synthetase: GLUL (113438078), 113443951.
L-Glutamate <=> Ammonia. L-Glutamate + NAD+ + H2O <=> 2-Oxoglutarate + Ammonia + NADH + H+ (R00243, EC 1.4.1.3). Catalysed by glutamate dehydrogenase (NAD(P)+): GLUD1 (113443074), 113449974.
L-Glutamate <=> Ammonia. L-Glutamate + NADP+ + H2O <=> 2-Oxoglutarate + Ammonia + NADPH + H+ (R00248, EC 1.4.1.3). Catalysed by glutamate dehydrogenase (NAD(P)+): GLUD1, 113449974.
CO2 => HCO3-. HCO3- + H+ <=> CO2 + H2O (R10092, EC 4.2.1.1). Catalysed by carbonic anhydrase: 113439854, 113439934; carbonic anhydrase 2: 113439933; carbonic anhydrase 4: CA4 (113442505).

Name of this pathway: Nitrogen metabolism - Pseudonaja textilis (eastern brown snake)
KEGG pathway ptex00910
Class: Metabolism > Energy metabolism
